Adenosylcobalamin biosynthesis in Sodaliphilus pleomorphus

Class: Cofactor biosynthesis. Proteins placed by automatic annotation (unreviewed entries).

Sub-pathway: adenosylcobalamin from cob(II)yrinate a,c-diamide
Step 2 of 7: corrinoid adenosyltransferase (EC 2.5.1.17). Genes: FYJ29_11650 (A0A6L5XG12)
  2 cob(II)alamin + reduced [electron-transfer flavoprotein] + 2 ATP = 2 adenosylcob(III)alamin + 2 triphosphate + oxidized [electron-transfer flavoprotein] + 3 H(+) [RHEA:28671]
  2 cob(II)yrinate a,c diamide + reduced [electron-transfer flavoprotein] + 2 ATP = 2 adenosylcob(III)yrinate a,c-diamide + 2 triphosphate + oxidized [electron-transfer flavoprotein] + 3 H(+) [RHEA:11528]
